L-homocysteine biosynthesis in Aurantimonas endophytica

Class: Amino-acid biosynthesis. Proteins placed by automatic annotation (unreviewed entries).

Sub-pathway: L-homocysteine from S-adenosyl-L-homocysteine
Step 1 of 1: adenosylhomocysteinase (EC 3.13.2.1). Genes: ahcY (GGR03_004371, A0A7W6HHG9)
  S-adenosyl-L-homocysteine + H2O = L-homocysteine + adenosine [RHEA:21708]
